Chorismate biosynthesis in Vandammella animalimorsus

Class: Metabolic intermediate biosynthesis. Proteins placed by automatic annotation (unreviewed entries).

Sub-pathway: chorismate from D-erythrose 4-phosphate and phosphoenolpyruvate
Step 1 of 7: 3-deoxy-7-phosphoheptulonate synthase (EC 2.5.1.54). Genes: CK625_01605 (A0A2A2ALZ9), CK625_08540 (A0A2A2AMN9)
  D-erythrose 4-phosphate + phosphoenolpyruvate + H2O = 7-phospho-2-dehydro-3-deoxy-D-arabino-heptonate + phosphate [RHEA:14717]
Step 2 of 7: 3-dehydroquinate synthase (EC 4.2.3.4). Genes: aroB (CK625_06785, A0A2A2AHT4)
  7-phospho-2-dehydro-3-deoxy-D-arabino-heptonate = 3-dehydroquinate + phosphate [RHEA:21968]
Step 3 of 7: 3-dehydroquinate dehydratase (EC 4.2.1.10). Genes: aroQ (CK625_10350, A0A2A2AG06)
  3-dehydroquinate = 3-dehydroshikimate + H2O [RHEA:21096]
Step 4 of 7: shikimate dehydrogenase (NADP(+)) (EC 1.1.1.25). Genes: aroE (CK625_09590, A0A2A2AG13)
  shikimate + NADP(+) = 3-dehydroshikimate + NADPH + H(+) [RHEA:17737]
Step 5 of 7: shikimate kinase (EC 2.7.1.71). Genes: aroK (CK625_06790, A0A2A2AHT2)
  shikimate + ATP = 3-phosphoshikimate + ADP + H(+) [RHEA:13121]
Step 6 of 7: 3-phosphoshikimate 1-carboxyvinyltransferase (EC 2.5.1.19). Genes: aroA (CK625_09445, A0A2A2AE21)
  3-phosphoshikimate + phosphoenolpyruvate = 5-O-(1-carboxyvinyl)-3-phosphoshikimate + phosphate [RHEA:21256]
Step 7 of 7: chorismate synthase (EC 4.2.3.5). Genes: aroC (CK625_03450, A0A2A2ALF0)
  5-O-(1-carboxyvinyl)-3-phosphoshikimate = chorismate + phosphate [RHEA:21020]
